Transport, Outer Membrane in Bacillus anthracis str Ames
Subsystem of EMBL GEMs Bacillus anthracis str Ames, a genome-scale metabolic model of Bacillus anthracis str Ames. It holds 12 reactions and 2 genes.
The model file names no subsystems; reactions are grouped by the subsystem or pathway that their identifiers have in BiGG, VMH, KEGG or MetaCyc, so a group may be only a fragment of its pathway.

1. Ketogluconate transport via diffusion  extracellular to periplasm (2DHGLCNtex)
   2-Dehydro-D-gluconate [extracellular space] ⇌ 2-Dehydro-D-gluconate [periplasm]

2. 3-methylbutanoic acid transport via diffusion (extracellular to periplasm) (3MBtex)
   3-Methylbutanoic acid [extracellular space] ⇌ 3-Methylbutanoic acid [periplasm]
   Genes: NP_844106.1

3. 4-hydroxybenzaldehyde transport via diffusion (extracellular to periplasm) (4HBALDtex)
   4-Hydroxybenzaldehyde [extracellular space] ⇌ 4-Hydroxybenzaldehyde [periplasm]
   Genes: NP_844106.1

4. Benzaldehyde transport via diffusion (Extra-organism to periplasm) (BZALtex)
   Benzaldehyde [periplasm] ⇌ Benzaldehyde [extracellular space]
   Genes: NP_844106.1

5. Benzoate transport via diffusion (extracellular to periplasm) (BZtex)
   Benzoate [extracellular space] ⇌ Benzoate [periplasm]
   Genes: NP_844106.1

6. Deoxyuridine transport via diffusion (extracellular to periplasm) (DURItex)
   Deoxyuridine [extracellular space] ⇌ Deoxyuridine [periplasm]

7. Guanine transport via diffusion (extracellular to periplasm) (GUAtex)
   Guanine [extracellular space] ⇌ Guanine [periplasm]
   Genes: NP_844106.1

8. 4-hydroxyphenylacetate transport via diffusion (extracellular to periplasm) (HPAtex)
   4-Hydroxyphenylacetate [extracellular space] ⇌ 4-Hydroxyphenylacetate [periplasm]
   Genes: NP_845920.1

9. Nitrogen exchange, diffusion (extra-organism to periplasm) (N2tex)
   Nitrogen [extracellular space] ⇌ Nitrogen [periplasm]
   Genes: NP_844106.1

10. Oxalate:Formate antiporter (extracellular to periplasm) (OXFOtex)
   Oxalate [extracellular space] ⇌ Oxalate [periplasm]
   Genes: NP_844106.1

11. Protoheme transport irreversible out via diffusion (periplasm to extracellular) (PHEMEtiex)
   Protoheme [periplasm] → Protoheme [extracellular space]

12. Toluene  outer membrane porin transport (TOLtex)
   Toluene [extracellular space] ⇌ Toluene [periplasm]
   Genes: NP_844106.1

Genes: NP_844106.1, NP_845920.1